Organism: Alternaria arborescens. Proteins placed by automatic annotation (unreviewed entries).

Sub-pathway: L-glutamate 5-semialdehyde from L-glutamate
Step 2 of 2: glutamate-5-semialdehyde dehydrogenase (EC 1.2.1.41). Genes: AA0113_g2454 (A0A4Q4SLW0)
  L-glutamate 5-semialdehyde + phosphate + NADP(+) = L-glutamyl 5-phosphate + NADPH + H(+) [RHEA:19541]

Sub-pathway: L-proline from L-glutamate 5-semialdehyde
Step 1 of 1: pyrroline-5-carboxylate reductase (EC 1.5.1.2). Genes: AA0113_g7143 (A0A4Q4RSJ6)
  L-proline + NADP(+) = (S)-1-pyrroline-5-carboxylate + NADPH + 2 H(+) [RHEA:14109]

Not placed at a step:
Other members. Genes: AA0113_g3617 (A0A4Q4SGQ9)

Pathway: L-proline biosynthesis (amino-acid biosynthesis) in Alternaria arborescens.
